Organism: Cardamine hirsuta
Source: MapMan bin assignment (PLAZA 5.0)

Genes assigned to this bin (1):
- CARHR204460

MapMan bin: Cellular respiration > oxidative phosphorylation > NADH dehydrogenase complex > module N (electron input) > component NQO1
Identifier: 2.4.1.1.1
Parent bin: Cellular respiration > oxidative phosphorylation > NADH dehydrogenase complex > module N (electron input)
